# Inositol phosphate metabolism - Blastomonas fulva
KEGG pathway bfw00562
Organism: Blastomonas fulva (Prokaryotes > Bacteria > Alphaproteobacteria > Blastomonas)
The steps and any description are KEGG's general ones. This genome's genes are matched to them by orthology.
Class: Metabolism > Carbohydrate metabolism

[Reactions]
* 1D-myo-Inositol 3-phosphate => myo-Inositol. 1D-myo-Inositol 3-phosphate + H2O <=> myo-Inositol + Orthophosphate (R01187, EC 3.1.3.25). Catalysed by myo-inositol-1(or 4)-monophosphatase: B5J99_03000, B5J99_13490.
* Inositol 1-phosphate => myo-Inositol. Inositol 1-phosphate + H2O <=> myo-Inositol + Orthophosphate (R01185, EC 3.1.3.25). Catalysed by myo-inositol-1(or 4)-monophosphatase: B5J99_03000, B5J99_13490.
* 3-Oxopropanoate => Acetyl-CoA. 3-Oxopropanoate + CoA + NAD+ <=> Acetyl-CoA + CO2 + NADH + H+ (R00705, EC 1.2.1.18, 1.2.1.27). Catalysed by malonate-semialdehyde dehydrogenase (acetylating) / methylmalonate-semialdehyde dehydrogenase: B5J99_13075, B5J99_17550.
* 3-Oxopropanoate => Acetyl-CoA. 3-Oxopropanoate + CoA + NADP+ <=> Acetyl-CoA + CO2 + NADPH + H+ (R00706, EC 1.2.1.18). Catalysed by malonate-semialdehyde dehydrogenase (acetylating) / methylmalonate-semialdehyde dehydrogenase: B5J99_13075, B5J99_17550.
* Glycerone phosphate => D-Glyceraldehyde 3-phosphate. D-Glyceraldehyde 3-phosphate <=> Glycerone phosphate (R01015, EC 5.3.1.1). Catalysed by triosephosphate isomerase (TIM): B5J99_12270.
* myo-Inositol 4-phosphate => myo-Inositol. myo-Inositol 4-phosphate + H2O <=> myo-Inositol + Orthophosphate (R01186, EC 3.1.3.25). Catalysed by myo-inositol-1(or 4)-monophosphatase: B5J99_03000, B5J99_13490.
* Phytic acid => D-myo-Inositol 1,2,4,5,6-pentakisphosphate. Phytic acid + H2O <=> D-myo-Inositol 1,2,4,5,6-pentakisphosphate + Orthophosphate (R03371, EC 3.1.3.8). Catalysed by 3-phytase: B5J99_15205.
